Lipopolysaccharide biosynthesis in Porphyromonas somerae

Class: Bacterial outer membrane biogenesis. Proteins placed by automatic annotation (unreviewed entries).

Member: 3-deoxy-8-phosphooctulonate synthase (EC 2.5.1.55). Genes: HMPREF3185_01644 (A0A134B3Y7)
  D-arabinose 5-phosphate + phosphoenolpyruvate + H2O = 3-deoxy-alpha-D-manno-2-octulosonate-8-phosphate + phosphate [RHEA:14053]
